Organism: Mangrovactinospora gilvigrisea. Proteins placed by automatic annotation (unreviewed entries).

Other members. Genes: BIV57_20565 (A0A1J7BAK3)

Pathway: riboflavin biosynthesis (cofactor biosynthesis) in Mangrovactinospora gilvigrisea.
